Pathway: Sulfur metabolism - Frankia alni
KEGG pathway fal00920
Organism: Frankia alni (Prokaryotes > Bacteria > Actinomycetota > Frankia)
The steps and any description are KEGG's general ones. This genome's genes are matched to them by orthology.
Class: Metabolism > Energy metabolism

Sulfur is an essential element for life and the metabolism of organic sulfur compounds plays an important role in the global sulfur cycle. Sulfur occurs in various oxidation states ranging from +6 in sulfate to -2 in sulfide (H2S). Sulfate reduction can occur in both an energy consuming assimilatory pathway and an energy producing dissimilatory pathway. The assimilatory pathway, which is found in a wide range of organisms, produces reduced sulfur compounds for the biosynthesis of S-containing amino acids and does not lead to direct excretion of sulfide. In the dissimilatory pathway, which is restricted to obligatory anaerobic bacterial and archaeal lineages, sulfate (or sulfur) is the terminal electron acceptor of the respiratory chain producing large quantities of inorganic sulfide. Both pathways start from the activation of sulfate by reaction with ATP to form adenylyl sulfate (APS). In the assimilatory pathway APS is converted to 3'-phosphoadenylyl sulfate (PAPS) and then reduced to sulfite, and sulfite is further reduced to sulfide by the assimilatory sulfite reductase. In the dissimilatory pathway APS is directly reduced to sulfite, and sulfite is further reduced to sulfide by the dissimilatory sulfite reductase. The capacity for oxidation of sulfur is quite widespread among bacteria and archaea, comprising phototrophs and chemolithoautotrophs. The SOX (sulfur-oxidation) system is a well-known sulfur oxidation pathway and is found in both photosynthetic and non-photosynthetic sulfur-oxidizing bacteria. Green sulfur bacteria and purple sulfur bacteria carry out anoxygenic photosynthesis with reduced sulfur compounds such as sulfide and elemental sulfur, as well as thiosulfate (in some species with the SOX system), as the electron donor for photoautotrophic growth. In some chemolithoautotrophic sulfur oxidizers (such as Thiobacillus denitrificans), it has been suggested that dissimilatory sulfur reduction enzymes operate in the reverse direction, forming a sulfur oxidation pathway from sulfite to APS and then to sulfate.

Cysteine biosynthesis, serine => cysteine (module M00021, complete in this genome)
1) L-Serine => O-Acetyl-L-serine. L-Serine + Acetyl-CoA <=> O-Acetyl-L-serine + CoA (R00586, EC 2.3.1.30). Catalysed by serine O-acetyltransferase: cysE (FRAAL3351), FRAAL6257.
2) O-Acetyl-L-serine + Hydrogen sulfide => L-Cysteine. O-Acetyl-L-serine + Hydrogen sulfide <=> L-Cysteine + Acetate (R00897, EC 2.5.1.47). Catalysed by cysteine synthase: cysK (FRAAL3350).

Assimilatory sulfate reduction, sulfate => H2S (module M00176, partly present)
1) Sulfate <=> Adenylyl sulfate. ATP + Sulfate <=> Diphosphate + Adenylyl sulfate (R00529, EC 2.7.7.4). Catalysed by sulfate adenylyltransferase subunit 1: cysN (FRAAL2109); sulfate adenylyltransferase subunit 2: cysD (FRAAL2108); sulfate adenylyltransferase: cysC (FRAAL2106).
2) Adenylyl sulfate => 3'-Phosphoadenylyl sulfate. Reaction R00509. No gene is listed for this step.
3) 3'-Phosphoadenylyl sulfate => Sulfite. Thioredoxin + 3'-Phosphoadenylyl sulfate <=> Thioredoxin disulfide + Sulfite + Adenosine 3',5'-bisphosphate (R02021, EC 1.8.4.8). Catalysed by phosphoadenosine phosphosulfate reductase: cysH (FRAAL1019).
4) Sulfite <=> Hydrogen sulfide. Hydrogen sulfide + 3 NADP+ + 3 H2O <=> Sulfite + 3 NADPH + 3 H+ (R00858, EC 1.8.1.2). Catalysed by sulfite reductase (NADPH) flavoprotein alpha-component: narB (FRAAL5324). Alternatively: Hydrogen sulfide + 6 Oxidized ferredoxin + 3 H2O <=> Sulfite + 6 Reduced ferredoxin + 6 H+ (R00859, EC 1.8.7.1). Catalysed by sulfite reductase (ferredoxin): FRAAL1017.

Further reactions
3'-Phosphoadenylyl sulfate => Adenylyl sulfate. 3'-Phosphoadenylyl sulfate + H2O <=> Adenylyl sulfate + Orthophosphate (R00508, EC 3.1.3.7). Catalysed by 3'(2'), 5'-bisphosphate nucleotidase: FRAAL2107; bifunctional oligoribonuclease and PAP phosphatase NrnA: FRAAL5757.
O-Succinyl-L-homoserine + Hydrogen sulfide => Succinate + L-Homocysteine. O-Succinyl-L-homoserine + Hydrogen sulfide <=> L-Homocysteine + Succinate (R01288, EC 2.5.1.48). Catalysed by cystathionine gamma-synthase: metB (FRAAL0783).
Thiosulfate => Sulfite. Thiosulfate + Cyanide ion <=> Sulfite + Thiocyanate (R01931, EC 2.8.1.1). Catalysed by thiosulfate/3-mercaptopyruvate sulfurtransferase: FRAAL0943, FRAAL3862, sseA (FRAAL5355).
L-Homoserine => O-Succinyl-L-homoserine. Succinyl-CoA + L-Homoserine <=> CoA + O-Succinyl-L-homoserine (R01777, EC 2.3.1.46). Catalysed by homoserine O-acetyltransferase/O-succinyltransferase: metX (FRAAL4363).
Alkanesulfonate => Sulfite. Alkanesulfonate + Reduced FMN + Oxygen <=> Aldehyde + FMN + Sulfite + H2O (R07210, EC 1.14.14.5). Catalysed by FMN reductase: FRAAL0777, ssuE (FRAAL5630); alkanesulfonate monooxygenase: FRAAL2482, FRAAL3868, ssuD (FRAAL4432), ssuD (FRAAL4830).
Methanesulfonic acid => Sulfite. Methanesulfonic acid + Reduced FMN + Oxygen <=> FMN + Sulfite + H2O + Formaldehyde (R10206, EC 1.14.14.34, 1.14.14.5). Catalysed by FMN reductase: FRAAL0777, ssuE; alkanesulfonate monooxygenase: FRAAL2482, FRAAL3868, ssuD.

Other genes on the map
FRAAL0589: putative alkanesulfonate transport protein (ABC superfamily) [K15553]
ssuA (FRAAL3342): Sulfonate transport system substrate-binding protein precursor [K15553]
FRAAL5770: Conserved membrane protein [K15553]
ssuC (FRAAL0587): alkanesulfonate transport protein (ABC superfamily, membrane) [K15554]
ssuC (FRAAL3341): alkanesulfonate transport protein (ABC superfamily, membrane) (partial match) [K15554]
FRAAL5768: putative ABC transporter transmembrane subunit [K15554]
ssuB (FRAAL0586): alkanesulfonate transport protein (ABC superfamily, atp_bind) [K15555; EC 7.6.2.14]
ssuB (FRAAL3340): Aliphatic sulfonates transport ATP-binding protein ssuB [K15555; EC 7.6.2.14]
FRAAL5769: ABC-type (ATP-binding cassette-type) ATPase [K15555; EC 7.6.2.14]

Modules complete in this genome
Cysteine biosynthesis, serine => cysteine (M00021)
